Purine nucleoside salvage in Rotaria sordida

Class: Purine metabolism. Proteins placed by automatic annotation (unreviewed entries).

Member: purine-nucleoside phosphorylase (EC 2.4.2.1). Genes: JXQ802_LOCUS17222 (A0A814L9F9)
  guanosine + phosphate = alpha-D-ribose 1-phosphate + guanine [RHEA:13233]
  inosine + phosphate = alpha-D-ribose 1-phosphate + hypoxanthine [RHEA:27646]
  2'-deoxyinosine + phosphate = 2-deoxy-alpha-D-ribose 1-phosphate + hypoxanthine [RHEA:27750]
  2'-deoxyguanosine + phosphate = 2-deoxy-alpha-D-ribose 1-phosphate + guanine [RHEA:27738]
Member: purine-nucleoside phosphorylase (EC 2.4.2.1). Genes: JXQ802_LOCUS45946 (A0A815Z6A4)
  a purine D-ribonucleoside + phosphate = a purine nucleobase + alpha-D-ribose 1-phosphate [RHEA:19805]
Member: purine-nucleoside phosphorylase (EC 2.4.2.1). Genes: JXQ802_LOCUS15270 (A0A814E8Q7)
  inosine + phosphate = alpha-D-ribose 1-phosphate + hypoxanthine [RHEA:27646]
  guanosine + phosphate = alpha-D-ribose 1-phosphate + guanine [RHEA:13233]
  2'-deoxyguanosine + phosphate = 2-deoxy-alpha-D-ribose 1-phosphate + guanine [RHEA:27738]
  2'-deoxyinosine + phosphate = 2-deoxy-alpha-D-ribose 1-phosphate + hypoxanthine [RHEA:27750]
Member: purine-nucleoside phosphorylase (EC 2.4.2.1). Genes: JXQ802_LOCUS17049 (A0A814FRI2), JXQ802_LOCUS15668 (A0A814IWH5)
  inosine + phosphate = alpha-D-ribose 1-phosphate + hypoxanthine [RHEA:27646]
  guanosine + phosphate = alpha-D-ribose 1-phosphate + guanine [RHEA:13233]
  2'-deoxyinosine + phosphate = 2-deoxy-alpha-D-ribose 1-phosphate + hypoxanthine [RHEA:27750]
  2'-deoxyguanosine + phosphate = 2-deoxy-alpha-D-ribose 1-phosphate + guanine [RHEA:27738]
